Pentose phosphate pathway in Acaryochloris marina MBIC11017

Genome GCF_000018105.1 (Cyanobacteriota); 8 of 8 orthologous groups present.

- Zwf, Glucose-6-phosphate dehydrogenase (COG0364; EC 1.1.1.49): AM1_RS13035 (WP_010475541.1, 509 aa), AM1_RS28425 (WP_012166428.1, 516 aa)
- Pgl, 6-phosphogluconolactonase (COG0363; EC 3.1.1.31): AM1_RS11920 (WP_012163095.1, 243 aa)
- Gnd, 6-phosphogluconate dehydrogenase (COG0362; EC 1.1.1.44): AM1_RS09360 (WP_012162595.1, 476 aa)
- Rpe, Ribulose-5-phosphate 3-epimerase (COG0036; EC 5.1.3.1): AM1_RS06220 (WP_012161962.1, 235 aa)
- RpiA, Ribose 5-phosphate isomerase A (COG0120; EC 5.3.1.6): AM1_RS10880 (WP_012162889.1, 235 aa)
- RpiB, Ribose 5-phosphate isomerase B (COG0698; EC 5.3.1.6): AM1_RS28210 (WP_012166377.1, 161 aa)
- TktA, Transketolase (COG0021; EC 2.2.1.1): AM1_RS10870 (WP_012162887.1, 633 aa), AM1_RS24980 (WP_012165705.1, 668 aa)
- TalB, Transaldolase (COG0176; EC 2.2.1.2): AM1_RS07385 (WP_012162194.1, 216 aa), AM1_RS13030 (WP_012163313.1, 381 aa), AM1_RS27125 (WP_041660622.1, 398 aa), AM1_RS28415 (WP_012166426.1, 959 aa)
